Organism: Brassica oleracea
Source: MapMan bin assignment (PLAZA 5.0)

1,4-beta-glucan synthase (8):
BolC7t46326H, BolC8t51486H, BolC3t16548H, BolC1t00724H, BolC2t11529H, BolC9t53306H, BolC7t44245H, BolC3t15690H

1,6-alpha-xylosyltransferase (9):
BolC2t09947H, BolC3t16071H, BolC4t24582H, BolC5t30396H, BolC6t38455H, BolC6t39883H, BolC8t51329H, BolC9t53134H, BolC9t59651H

1,2-beta-galactosyltransferase (2):
BolC7t40513H, BolC9t54432H

1,2-alpha-fucosyltransferase (17):
BolC8t49273H, BolC5t29939H, BolC7t43884H, BolC7t41258H, BolC5t29940H, BolC8t49274H, BolC8t52155H, BolC8t49280H, BolC8t52154H, BolC7t43885H, BolC8t49276H, BolC8t49275H, BolC5t29945H, BolC6t38453H, BolC8t52156H, BolC5t29941H, BolC9t55969H

Galacturonosyltransferase (2):
BolC6t37160H, BolC9t54775H

Galactosyltransferase (1):
BolC3t18724H

MapMan bin: Cell wall organisation > hemicellulose > xyloglucan > biosynthesis
Identifier: 21.2.1.1
Parent bin: Cell wall organisation > hemicellulose > xyloglucan
Child terms with annotated genes: Cell wall organisation > hemicellulose > xyloglucan > biosynthesis > 1,4-beta-glucan synthase (CSLC) (8); Cell wall organisation > hemicellulose > xyloglucan > biosynthesis > 1,6-alpha-xylosyltransferase (XXT) (9); Cell wall organisation > hemicellulose > xyloglucan > biosynthesis > 1,2-beta-galactosyltransferase (MUR3) (2); Cell wall organisation > hemicellulose > xyloglucan > biosynthesis > 1,2-alpha-fucosyltransferase (FUT) (17); Cell wall organisation > hemicellulose > xyloglucan > biosynthesis > galacturonosyltransferase (XUT1) (2); Cell wall organisation > hemicellulose > xyloglucan > biosynthesis > galactosyltransferase (XLT2) (1)
